Organism: Salinicoccus halodurans H3B36, genome GCF_001005905.1 (Bacilli); 11 of 16 orthologous groups of one pathway present.

- RsmA, 16S rRNA A1518 and A1519 N6-dimethyltransferase RsmA/KsgA/DIM1 (COG0030; EC 2.1.1.182): AAT16_RS13755 (WP_046791333.1, 297 aa)
  adenosine(1518)/adenosine(1519) in 16S rRNA + 4 S-adenosyl-L-methionine = N(6)-dimethyladenosine(1518)/N(6)-dimethyladenosine(1519) in 16S rRNA + 4 S-adenosyl-L-homocysteine + 4 H(+)
- RsmB, 16S rRNA C967 or C1407 C5-methylase, RsmB/RsmF family (COG0144; EC 2.1.1.176): AAT16_RS05585 (WP_046789925.1, 433 aa)
  cytidine(967) in 16S rRNA + S-adenosyl-L-methionine = 5-methylcytidine(967) in 16S rRNA + S-adenosyl-L-homocysteine + H(+)
- RsmC, 16S rRNA G1207 or 23S rRNA G1835 methylase RsmC/RlmG (COG2813; EC 2.1.1.172;EC 2.1.1.174): AAT16_RS13335 (WP_046791261.1, 201 aa)
  guanosine(1207) in 16S rRNA + S-adenosyl-L-methionine = N(2)-methylguanosine(1207) in 16S rRNA + S-adenosyl-L-homocysteine + H(+); guanosine(1835) in 23S rRNA + S-adenosyl-L-methionine = N(2)-methylguanosine(1835) in 23S rRNA + S-adenosyl-L-homocysteine + H(+)
- RsmD, 16S rRNA G966 N2-methylase RsmD (COG0742; EC 2.1.1.171): AAT16_RS05350 (WP_046791460.1, 178 aa)
  guanosine(966) in 16S rRNA + S-adenosyl-L-methionine = N(2)-methylguanosine(966) in 16S rRNA + S-adenosyl-L-homocysteine + H(+)
- RsmE, 16S rRNA U1498 N3-methylase RsmE (COG1385; EC 2.1.1.193): AAT16_RS06740 (WP_046790143.1, 245 aa)
  uridine(1498) in 16S rRNA + S-adenosyl-L-methionine = N(3)-methyluridine(1498) in 16S rRNA + S-adenosyl-L-homocysteine + H(+)
- RsmG, 16S rRNA G527 N7-methylase RsmG (COG0357; EC 2.1.1.170): AAT16_RS00155 (WP_046788968.1, 237 aa)
  guanosine(527) in 16S rRNA + S-adenosyl-L-methionine = N(7)-methylguanosine(527) in 16S rRNA + S-adenosyl-L-homocysteine
- RmsH, 16S rRNA C1402 N4-methylase RsmH (COG0275; EC 2.1.1.199): AAT16_RS05390 (WP_046789888.1, 309 aa), AAT16_RS08805 (WP_046790506.1, 186 aa)
  cytidine(1402) in 16S rRNA + S-adenosyl-L-methionine = N(4)-methylcytidine(1402) in 16S rRNA + S-adenosyl-L-homocysteine + H(+)
- RsmI, 16S rRNA C1402 (ribose-2'-O) methylase RsmI (COG0313; EC 2.1.1.198): AAT16_RS13780 (WP_046791337.1, 272 aa)
  cytidine(1402) in 16S rRNA + S-adenosyl-L-methionine = 2'-O-methylcytidine(1402) in 16S rRNA + S-adenosyl-L-homocysteine + H(+)
- RimM, 16S rRNA maturation factor RimM (COG0806): AAT16_RS05730 (WP_046789951.1, 164 aa)
- RsuA, 16S rRNA U516 or 23S rRNA U2605 pseudouridylate synthase RsuA (COG1187; EC 5.4.99.19): AAT16_RS07325 (WP_046790247.1, 241 aa), AAT16_RS08765 (WP_046790498.1, 229 aa)
  uridine(516) in 16S rRNA = pseudouridine(516) in 16S rRNA
- YbeY, 16S rRNA maturation RNase YbeY (COG0319): AAT16_RS06870 (WP_046790163.1, 154 aa)
Not found in this genome: IMP4 (COG2136), Nop10 (COG2260), Tsr3 (COG2042), GAR1 (COG3277), RlmE (COG0293)

Pathway or system: 16S rRNA modification.
